L-homocysteine biosynthesis in Brevundimonas mediterranea

Class: Amino-acid biosynthesis. Proteins placed by automatic annotation (unreviewed entries).

Sub-pathway: L-homocysteine from S-adenosyl-L-homocysteine
Step 1 of 1: adenosylhomocysteinase (EC 3.13.2.1). Genes: ahcY (BREV_BREV_03352, A0A7Z8Y115)
  S-adenosyl-L-homocysteine + H2O = L-homocysteine + adenosine [RHEA:21708]
